Glycine biosynthesis in Xanthomonas hyacinthi

Class: Amino-acid biosynthesis. Proteins placed by automatic annotation (unreviewed entries).

Sub-pathway: glycine from L-serine
Step 1 of 1: glycine hydroxymethyltransferase (EC 2.1.2.1). Genes: glyA (XhyaCFBP1156_05335, A0A2S7F0J1)
  (6R)-5,10-methylene-5,6,7,8-tetrahydrofolate + glycine + H2O = (6S)-5,6,7,8-tetrahydrofolate + L-serine [RHEA:15481]
